Organism: Homo sapiens
Category: Metabolite Pathway / Metabolic

Description:
16-Methyloctadecanoylcarnitine is an acylcarnitine. The general role of acylcarnitines is to transport acyl-groups, organic acids and fatty acids, from the cytoplasm into the mitochondria so that they can be broken down to produce energy. As part of this process, 16-methyloctadecanoic acid is first transported into the cell via the long-chain fatty acid transport protein 1 (FATP1). Once inside the cell it undergoes a reaction to form an acyl-CoA derivative called 16-methyloctadecanoyl-CoA. This reaction is facilitated by the long-chain fatty-acid CoA ligase 1 protein, which adds a CoA moiety to appropriate acyl groups. Many acyl-CoA groups will then further react with other zwitterionic compounds such as carnitine (to form acylcarnitines) and amino acids (to form acyl amides). The carnitine needed to form acylcarnitines inside the cell is transported into the cell by the organic cation/carnitine transporter 2. In forming an acylcarnitine derivative, 16-methyloctadecanoyl-CoA reacts with L-carnitine to form 16-methyloctadecanoylcarnitine. This reaction is catalyzed by carnitine O-palmitoyltransferase. This enzyme resides in the mitochondrial outer membrane. While this reaction takes place, the 16-methyloctadecanoylcarnitine is moved into the mitochondrial intermembrane space. Following the reaction, the newly synthesized acylcarnitine is transported into the mitochondrial matrix by a mitochondrial carnitine/acylcarnitine carrier protein found in the mitochondrial inner membrane. Once in the matrix, 16-methyloctadecanoylcarnitine can react with the carnitine O-palmitoyltransferase 2 enzyme found in the mitochondrial inner membrane to once again form 16-methyloctadecanoyl-CoA and L-carnitine. 16-Methyloctadecanoyl-CoA then enters into the mitochondrial beta-oxidation pathway to form aceytl-CoA. Acetyl-CoA can go on to enter the TCA cycle, or it can react with L-carnitine to form L-acetylcarnitine in a reaction catalyzed by Carnitine O-acetyltransferase. This reaction can occur in both directions, and L-acetylcarnitine and CoA can react to form acetyl-CoA and L-carnitine in certain circumstances. Finally, acetyl-CoA in the cytosol can be catalyzed by acetyl-CoA carboxylase 1 to form malonyl-CoA, which inhibits the action of carnitine O-palmitoyltransferase 1, thereby preventing 16-methyloctadecanoylcarnitine from forming and thereby preventing it from being transported into the mitochondria.

Proteins:
Carnitine O-palmitoyltransferase 1, liver isoform (CPT1A, P50416); Long-chain fatty acid transport protein 1 (SLC27A1, Q6PCB7); Mitochondrial carnitine/acylcarnitine carrier protein (SLC25A20, O43772); Long-chain-fatty-acid--CoA ligase 1 (ACSL1, P33121); Acetyl-CoA carboxylase 1 (ACACA, Q13085); Malonyl-CoA decarboxylase, mitochondrial (MLYCD, O95822); Carnitine O-palmitoyltransferase 2, mitochondrial (CPT2, P23786); Carnitine O-acetyltransferase (CRAT, P43155); Transporter

Genes in the diagram:
SLC22A5

Compounds and other labels in the diagram:
Acetyl-CoA; Adenosine monophosphate; Adenosine triphosphate; Biotin; Carbon dioxide; Coenzyme A; Fatty Acids; L-Acetylcarnitine; L-Carnitine; Magnesium; Malonyl-CoA; Manganese; Pyrophosphate

Reactions among these elements:
1. Malonyl-CoA => Acetyl-CoA + Carbon dioxide; enzyme: Malonyl-CoA decarboxylase, mitochondrial (MLYCD)
2. Acetyl-CoA + L-Carnitine <=> L-Acetylcarnitine + Coenzyme A; enzyme: Carnitine O-acetyltransferase (CRAT)
3. L-Acetylcarnitine + L-Carnitine => Acetyl-CoA + Coenzyme A; enzyme: Carnitine O-acetyltransferase (CRAT)
4. Acetyl-CoA => Malonyl-CoA; enzyme: Acetyl-CoA carboxylase 1 (ACACA)

References:
PMID 1607358, PMID 8584017, PMID 14702039, PMID 12189492, PMID 7892212

Pathway: Acylcarnitine 16-Methyloctadecanoylcarnitine (SMP0123685, PW125141)